DUMP biosynthesis in Chromobacterium alticapitis

Class: Pyrimidine metabolism. Proteins placed by automatic annotation (unreviewed entries).

Sub-pathway: dUMP from dCTP (dUTP route)
Step 1 of 2: dCTP deaminase (EC 3.5.4.13). Genes: dcd (C2I19_12050, A0A2S5DF83)
  dCTP + H2O + H(+) = dUTP + NH4(+) [RHEA:22680]
Step 2 of 2: dUTP diphosphatase (EC 3.6.1.23). Genes: dut (C2I19_13050, A0A2S5DEW3)
  dUTP + H2O = dUMP + diphosphate + H(+) [RHEA:10248]
